Glutathione metabolism - Phytohabitans suffuscus
KEGG pathway psuu00480
Organism: Phytohabitans suffuscus (Prokaryotes > Bacteria > Actinomycetota > Phytohabitans)
Derived from the reference map by orthology, which does not show that the pathway is active here.
Class: Metabolism > Metabolism of other amino acids

[Reactions]
- L-Glutamate => gamma-L-Glutamyl-L-cysteine. ATP + L-Glutamate + L-Cysteine <=> ADP + Orthophosphate + gamma-L-Glutamyl-L-cysteine (R00894, EC 6.3.2.2). Catalysed by glutamate---cysteine ligase: gshA (Psuf_077010), Psuf_014110; glutamate---cysteine ligase / carboxylate-amine ligase: Psuf_044510, Psuf_077960.
- 5-Oxoproline => L-Glutamate. ATP + 5-Oxoproline + 2 H2O <=> ADP + Orthophosphate + L-Glutamate (R00251, EC 3.5.2.9). Catalysed by 5-oxoprolinase (ATP-hydrolysing) subunit A: Psuf_031410.
- Glutathione => Glutathione disulfide. Hydrogen peroxide + 2 Glutathione <=> Glutathione disulfide + 2 H2O (R00274, EC 1.11.1.9). Catalysed by glutathione peroxidase: Psuf_089950.
- Glutathione => Cys-Gly + L-Glutamate. Glutathione + H2O <=> Cys-Gly + L-Glutamate (R00494, EC 3.4.19.13). Catalysed by gamma-glutamyltranspeptidase / glutathione hydrolase: Psuf_039860, ggt (Psuf_065200), Psuf_004150, Psuf_029800.
- Cys-Gly => Glycine + L-Cysteine. Cys-Gly + H2O <=> L-Cysteine + Glycine (R00899, EC 3.4.11.1, 3.4.11.2). Catalysed by leucyl aminopeptidase: pepA (Psuf_013480), Psuf_027260; aminopeptidase N: Psuf_017890, pepN (Psuf_019330).
- Glutathione + L-Amino acid => (5-L-Glutamyl)-L-amino acid + Cys-Gly. Glutathione + L-Amino acid <=> Cys-Gly + (5-L-Glutamyl)-L-amino acid (R01262, EC 2.3.2.2). Catalysed by gamma-glutamyltranspeptidase / glutathione hydrolase: Psuf_039860, ggt, Psuf_004150, Psuf_029800.
- R-S-Glutathione => R-S-Cysteinylglycine + L-Glutamate. R-S-Glutathione + H2O <=> R-S-Cysteinylglycine + L-Glutamate (R03916, EC 2.3.2.2). Catalysed by gamma-glutamyltranspeptidase / glutathione hydrolase: Psuf_039860, ggt, Psuf_004150, Psuf_029800.
- R-S-Cysteinylglycine => S-Substituted L-cysteine + Glycine. R-S-Cysteinylglycine + H2O <=> S-Substituted L-cysteine + Glycine (R04951, EC 3.4.11.1, 3.4.11.2). Catalysed by leucyl aminopeptidase: pepA, Psuf_027260; aminopeptidase N: Psuf_017890, pepN.
- NADP+ => NADPH. Isocitrate + NADP+ <=> 2-Oxoglutarate + CO2 + NADPH + H+ (R00267, EC 1.1.1.42). Catalysed by isocitrate dehydrogenase: icd (Psuf_041900).
- NADP+ => NADPH. 6-Phospho-D-gluconate + NADP+ <=> D-Ribulose 5-phosphate + CO2 + NADPH + H+ (R01528, EC 1.1.1.44). Catalysed by 6-phosphogluconate dehydrogenase: Psuf_032340, Psuf_044910.
- NADP+ => NADPH. beta-D-Glucose 6-phosphate + NADP+ <=> D-Glucono-1,5-lactone 6-phosphate + NADPH + H+ (R02736, EC 1.1.1.363, 1.1.1.49). Catalysed by glucose-6-phosphate 1-dehydrogenase: zwf (Psuf_007490).
- Putrescine => Spermidine. S-Adenosylmethioninamine + Putrescine <=> 5'-Methylthioadenosine + Spermidine (R01920, EC 2.5.1.16). Catalysed by spermidine synthase: speE1 (Psuf_075710).
- Cadaverine => Aminopropylcadaverine. S-Adenosylmethioninamine + Cadaverine <=> 5'-Methylthioadenosine + Aminopropylcadaverine (R08359, EC 2.5.1.16). Catalysed by spermidine synthase: speE1.
